Borreliella burgdorferi K60

Carbohydrate-active enzymes of this genome, by CAZy family (locus or protein name [GenBank protein]).
Taxonomy ID: 139
Lineage: cellular organisms; Bacteria; Pseudomonadati; Spirochaetota; Spirochaetia; Spirochaetales; Borreliaceae; Borreliella
Glycoside Hydrolases (GH) in 9 proteins; GlycosylTransferases (GT) in 8 proteins; Carbohydrate Esterases (CE) in 1 proteins; Carbohydrate-Binding Modules (CBM) in 3 proteins

GH3 (2): FIT17_00002 [CAP3156736.1]; FIT17_00625 (BglX) [CAP3195285.1]
GH23 (1): FIT17_00258 (MltE) [CAP3173681.1]
GH63 (1): FIT17_00375 (TreA) [CAP3180007.1]
GH77 (1): FIT17_00162 [CAP3167832.1]
GH170 (1): FIT17_01448 [CAP3235261.1]
GHnc (3): FIT17_00529 [CAP3188833.1]; FIT17_00743 (RlpA) [CAP3202249.1]; FIT17_00717 (MltG) [CAP3200670.1]
GT2 (2): FIT17_00190 (LapB) [CAP3169306.1]; FIT17_00573 (WcaA) [CAP3192007.1]
GT4 (1): FIT17_00453 (RfaB) [CAP3184239.1]
GT28 (1): FIT17_00775 (MurG) [CAP3204011.1]
GT51 (1): FIT17_00740 (MrcA) [CAP3202044.1]
GT119 (2): FIT17_00301 (FtsW) [CAP3175380.1]; FIT17_00727 (RodA) [CAP3201287.1]
GTnc (1): FIT17_00672 [CAP3198138.1]
CE9 (1): FIT17_00147 (NagA) [CAP3166810.1]
CBM50 (1): FIT17_00770 (NlpD) [CAP3203757.1]
CBM50+CBM50 (1): FIT17_00261 (LysM) [CAP3173823.1]
CBM50+CBM50+CBM50+CBM50+CBM50 (1): FIT17_00631 (LysM) [CAP3195614.1]